Pathway: Biotin metabolism - Streptococcus equinus
KEGG pathway seqi00780
Organism: Streptococcus equinus (Prokaryotes > Bacteria > Bacilli > Streptococcus)
Genes are placed on KEGG's reference pathway by orthology. The organism may not use every step.
Only part of this genome's gene assignments is listed here.
Class: Metabolism > Metabolism of cofactors and vitamins

Pimeloyl-ACP biosynthesis, BioC-BioH pathway, malonyl-ACP => pimeloyl-ACP (module M00572, partly present)
Step 1: Malonyl-[acyl-carrier protein] => Malonyl-[acp] methyl ester. Reaction R09543.
Step 2: Malonyl-[acp] methyl ester => 3-Ketoglutaryl-[acp] methyl ester. Malonyl-[acp] methyl ester + Malonyl-[acyl-carrier protein] <=> 3-Ketoglutaryl-[acp] methyl ester + CO2 + Acyl-carrier protein (R10115, EC 2.3.1.179). Catalysed by 3-oxoacyl-[acyl-carrier-protein] synthase II: fabF (A6J79_04855).
Step 3: 3-Ketoglutaryl-[acp] methyl ester => 3-Hydroxyglutaryl-[acp] methyl ester. 3-Ketoglutaryl-[acp] methyl ester + NADPH + H+ <=> 3-Hydroxyglutaryl-[acp] methyl ester + NADP+ (R10116, EC 1.1.1.100). Catalysed by 3-oxoacyl-[acyl-carrier protein] reductase: fabG (A6J79_04850).
Step 4: 3-Hydroxyglutaryl-[acp] methyl ester => Enoylglutaryl-[acp] methyl ester. 3-Hydroxyglutaryl-[acp] methyl ester <=> Enoylglutaryl-[acp] methyl ester + H2O (R10117, EC 4.2.1.59). Catalysed by 3-hydroxyacyl-[acyl-carrier-protein] dehydratase: fabZ (A6J79_04865).
Step 5: Enoylglutaryl-[acp] methyl ester => Glutaryl-[acp] methyl ester. Reaction R10118.
Step 6: Glutaryl-[acp] methyl ester => 3-Ketopimeloyl-[acp] methyl ester. Glutaryl-[acp] methyl ester + Malonyl-[acyl-carrier protein] <=> 3-Ketopimeloyl-[acp] methyl ester + CO2 + Acyl-carrier protein (R10119, EC 2.3.1.179). Catalysed by 3-oxoacyl-[acyl-carrier-protein] synthase II: fabF.
Step 7: 3-Ketopimeloyl-[acp] methyl ester => 3-Hydroxypimeloyl-[acp] methyl ester. 3-Ketopimeloyl-[acp] methyl ester + NADPH + H+ <=> 3-Hydroxypimeloyl-[acp] methyl ester + NADP+ (R10120, EC 1.1.1.100). Catalysed by 3-oxoacyl-[acyl-carrier protein] reductase: fabG.
Step 8: 3-Hydroxypimeloyl-[acp] methyl ester => Enoylpimeloyl-[acp] methyl ester. 3-Hydroxypimeloyl-[acp] methyl ester <=> Enoylpimeloyl-[acp] methyl ester + H2O (R10121, EC 4.2.1.59). Catalysed by 3-hydroxyacyl-[acyl-carrier-protein] dehydratase: fabZ.
Step 9: Enoylpimeloyl-[acp] methyl ester => Pimeloyl-[acyl-carrier protein] methyl ester. Reaction R10122.
Step 10: Pimeloyl-[acyl-carrier protein] methyl ester => Pimeloyl-[acyl-carrier protein]. Reaction R09725.

Further reactions
Biotin => Biotinyl-5'-AMP. ATP + Biotin <=> Diphosphate + Biotinyl-5'-AMP (R01074, EC 6.3.4.15). Catalysed by BirA family transcriptional regulator, biotin operon repressor / biotin---[acetyl-CoA-carboxylase] ligase: A6J79_07470.
Biotinyl-5'-AMP => Holo-[carboxylase]. Biotinyl-5'-AMP + Apo-[carboxylase] <=> AMP + Holo-[carboxylase] (R05145, EC 6.3.4.15). Catalysed by BirA family transcriptional regulator, biotin operon repressor / biotin---[acetyl-CoA-carboxylase] ligase: A6J79_07470.
